A KEGG organism pathway
Organism: Streptomyces fodineus (Prokaryotes > Bacteria > Actinomycetota > Streptomyces)
Derived from the reference map by orthology, which does not show that the pathway is active here.

Reaction sequence 1:
Step 1: Acetyl-CoA + Oxaloacetate <=> Citrate. Citrate + CoA <=> Acetyl-CoA + H2O + Oxaloacetate (R00351, EC 2.3.3.1). Catalysed by citrate synthase: BFF78_11970, BFF78_11975, BFF78_23745, BFF78_26800.
Step 2: Citrate <=> Isocitrate. Citrate <=> cis-Aconitate + H2O (R01325, EC 4.2.1.3). Catalysed by aconitate hydratase A / 2-methylisocitrate dehydratase: BFF78_11105. Then: Isocitrate <=> cis-Aconitate + H2O (R01900, EC 4.2.1.3). Catalysed by aconitate hydratase A / 2-methylisocitrate dehydratase: BFF78_11105. Alternatively: Citrate <=> Isocitrate (R01324, EC 4.2.1.3). Catalysed by aconitate hydratase A / 2-methylisocitrate dehydratase: BFF78_11105.
Step 3: Isocitrate => 2-Oxoglutarate. Isocitrate + NADP+ <=> Oxalosuccinate + NADPH + H+ (R01899, EC 1.1.1.42). Catalysed by isocitrate dehydrogenase: BFF78_05835. Then: Oxalosuccinate <=> 2-Oxoglutarate + CO2 (R00268, EC 1.1.1.42). Catalysed by isocitrate dehydrogenase: BFF78_05835. Alternatively: Isocitrate + NADP+ <=> 2-Oxoglutarate + CO2 + NADPH + H+ (R00267, EC 1.1.1.42). Catalysed by isocitrate dehydrogenase: BFF78_05835.
Step 4: 2-Oxoglutarate + Enzyme N6-(lipoyl)lysine => [Dihydrolipoyllysine-residue succinyltransferase] S-succinyldihydrolipoyllysine. 2-Oxoglutarate + Thiamin diphosphate <=> 3-Carboxy-1-hydroxypropyl-ThPP + CO2 (R00621, EC 1.2.4.2). Catalysed by multifunctional 2-oxoglutarate metabolism enzyme: kgd (BFF78_14560). Then: 3-Carboxy-1-hydroxypropyl-ThPP + Enzyme N6-(lipoyl)lysine <=> [Dihydrolipoyllysine-residue succinyltransferase] S-succinyldihydrolipoyllysine + Thiamin diphosphate (R03316, EC 1.2.4.2). Catalysed by multifunctional 2-oxoglutarate metabolism enzyme: kgd. Alternatively: 2-Oxoglutarate + Enzyme N6-(lipoyl)lysine <=> [Dihydrolipoyllysine-residue succinyltransferase] S-succinyldihydrolipoyllysine + CO2 (R01700, EC 1.2.4.2). Catalysed by multifunctional 2-oxoglutarate metabolism enzyme: kgd.
Step 5: [Dihydrolipoyllysine-residue succinyltransferase] S-succinyldihydrolipoyllysine <=> Succinyl-CoA + Enzyme N6-(dihydrolipoyl)lysine. Succinyl-CoA + Enzyme N6-(dihydrolipoyl)lysine <=> CoA + [Dihydrolipoyllysine-residue succinyltransferase] S-succinyldihydrolipoyllysine (R02570, EC 2.3.1.61). Catalysed by multifunctional 2-oxoglutarate metabolism enzyme: kgd.
Step 6: Enzyme N6-(dihydrolipoyl)lysine <=> Enzyme N6-(lipoyl)lysine. Enzyme N6-(dihydrolipoyl)lysine + NAD+ <=> Enzyme N6-(lipoyl)lysine + NADH + H+ (R07618, EC 1.8.1.4). Catalysed by dihydrolipoyl dehydrogenase: BFF78_05590, BFF78_10655, BFF78_30280.
Alternative to steps 4-5: 2-Oxoglutarate <=> Succinyl-CoA. 2 Reduced ferredoxin + Succinyl-CoA + CO2 + 2 H+ <=> 2 Oxidized ferredoxin + 2-Oxoglutarate + CoA (R01197, EC 1.2.7.11, 1.2.7.3). Catalysed by 2-oxoglutarate/2-oxoacid ferredoxin oxidoreductase subunit alpha: BFF78_17885; 2-oxoglutarate/2-oxoacid ferredoxin oxidoreductase subunit beta: BFF78_17890.
Step 7: Succinyl-CoA <=> Succinate. ATP + Succinate + CoA <=> ADP + Orthophosphate + Succinyl-CoA (R00405, EC 6.2.1.5). Catalysed by succinyl-CoA synthetase alpha subunit: BFF78_16955; succinyl-CoA synthetase beta subunit: BFF78_16960.
Step 8: Succinate <=> Fumarate. Quinone + Succinate <=> Hydroquinone + Fumarate (R02164, EC 1.3.5.1). Catalysed by succinate dehydrogenase flavoprotein subunit: sdhA (BFF78_04815), BFF78_15535, BFF78_16710; succinate dehydrogenase iron-sulfur subunit: BFF78_04810, BFF78_15540, BFF78_16715; succinate dehydrogenase cytochrome b subunit: BFF78_04820, BFF78_16700; succinate dehydrogenase membrane anchor subunit: BFF78_16705.
Step 9: Fumarate <=> (S)-Malate. (S)-Malate <=> Fumarate + H2O (R01082, EC 4.2.1.2). Catalysed by fumarate hydratase, class I: BFF78_15865; fumarate hydratase, class II: BFF78_04730, aspA (BFF78_15870).
Step 10: (S)-Malate <=> Oxaloacetate. (S)-Malate + NAD+ <=> Oxaloacetate + NADH + H+ (R00342, EC 1.1.1.37). Catalysed by malate dehydrogenase: BFF78_16855.

Reaction sequence 2:
Step 1: Pyruvate + Thiamin diphosphate => 2-(alpha-Hydroxyethyl)thiamine diphosphate. Pyruvate + Thiamin diphosphate <=> 2-(alpha-Hydroxyethyl)thiamine diphosphate + CO2 (R00014, EC 1.2.4.1). Catalysed by pyruvate dehydrogenase E1 component: BFF78_29180, BFF78_30265.
Step 2: 2-(alpha-Hydroxyethyl)thiamine diphosphate + Enzyme N6-(lipoyl)lysine <=> [Dihydrolipoyllysine-residue acetyltransferase] S-acetyldihydrolipoyllysine + Thiamin diphosphate (R03270, EC 1.2.4.1). Catalysed by pyruvate dehydrogenase E1 component: BFF78_29180, BFF78_30265.
Step 3: [Dihydrolipoyllysine-residue acetyltransferase] S-acetyldihydrolipoyllysine <=> Acetyl-CoA + Enzyme N6-(dihydrolipoyl)lysine. Acetyl-CoA + Enzyme N6-(dihydrolipoyl)lysine <=> CoA + [Dihydrolipoyllysine-residue acetyltransferase] S-acetyldihydrolipoyllysine (R02569, EC 2.3.1.12). Catalysed by pyruvate dehydrogenase E2 component (dihydrolipoyllysine-residue acetyltransferase): BFF78_30275.
Alternative to steps 1-3: Pyruvate => Acetyl-CoA. Pyruvate + CoA + NAD+ <=> Acetyl-CoA + CO2 + NADH + H+ (R00209, EC 1.2.1.104). Catalysed by pyruvate dehydrogenase E1 component: BFF78_29180, BFF78_30265; dihydrolipoyl dehydrogenase: BFF78_05590, BFF78_10655, BFF78_30280; pyruvate dehydrogenase E2 component (dihydrolipoyllysine-residue acetyltransferase): BFF78_30275. Alternatively: 2 Reduced ferredoxin + Acetyl-CoA + CO2 + 2 H+ <=> 2 Oxidized ferredoxin + Pyruvate + CoA (R01196, EC 1.2.7.11). Catalysed by 2-oxoglutarate/2-oxoacid ferredoxin oxidoreductase subunit alpha: BFF78_17885; 2-oxoglutarate/2-oxoacid ferredoxin oxidoreductase subunit beta: BFF78_17890.
Step 4: Enzyme N6-(dihydrolipoyl)lysine <=> Enzyme N6-(lipoyl)lysine. Reaction R07618 (BFF78_05590, BFF78_10655, BFF78_30280), as in step 6 of reaction sequence 1.

Further reactions:
Oxaloacetate => Phosphoenolpyruvate. GTP + Oxaloacetate <=> GDP + Phosphoenolpyruvate + CO2 (R00431, EC 4.1.1.32). Catalysed by phosphoenolpyruvate carboxykinase (GTP): BFF78_16145.
Oxaloacetate => Phosphoenolpyruvate. ITP + Oxaloacetate <=> IDP + Phosphoenolpyruvate + CO2 (R00726, EC 4.1.1.32). Catalysed by phosphoenolpyruvate carboxykinase (GTP): BFF78_16145.
Pyruvate => Oxaloacetate. ATP + Pyruvate + HCO3- <=> ADP + Orthophosphate + Oxaloacetate (R00344, EC 6.4.1.1). Catalysed by pyruvate carboxylase: BFF78_03130.

Name of this pathway: Citrate cycle (TCA cycle) - Streptomyces fodineus
KEGG pathway spun00020
Class: Metabolism > Carbohydrate metabolism

The citrate cycle (TCA cycle, Krebs cycle) is an important aerobic pathway for the final steps of the oxidation of carbohydrates and fatty acids. The cycle starts with acetyl-CoA, the activated form of acetate, derived from glycolysis and pyruvate oxidation for carbohydrates and from beta oxidation of fatty acids. The two-carbon acetyl group in acetyl-CoA is transferred to the four-carbon compound of oxaloacetate to form the six-carbon compound of citrate. In a series of reactions two carbons in citrate are oxidized to CO2 and the reaction pathway supplies NADH for use in the oxidative phosphorylation and other metabolic processes. The pathway also supplies important precursor metabolites including 2-oxoglutarate. At the end of the cycle the remaining four-carbon part is transformed back to oxaloacetate. According to the genome sequence data, many organisms seem to lack genes for the full cycle, but contain genes for specific segments.

Modules complete in this genome:
Citrate cycle, first carbon oxidation, oxaloacetate => 2-oxoglutarate (M00010)
Citrate cycle, second carbon oxidation, 2-oxoglutarate => oxaloacetate (M00011)
Gluconeogenesis, oxaloacetate => fructose-6P (M00003)
Citrate cycle (TCA cycle, Krebs cycle) (M00009)
Pyruvate oxidation, pyruvate => acetyl-CoA (M00307)
